Pyruvate metabolism - Mucilaginibacter daejeonensis
KEGG pathway mdj00620
Organism: Mucilaginibacter daejeonensis (Prokaryotes > Bacteria > Bacteroidota > Mucilaginibacter)
Derived from the reference map by orthology, which does not show that the pathway is active here.
Class: Metabolism > Carbohydrate metabolism

## Pyruvate oxidation, pyruvate => acetyl-CoA (module M00307, complete in this genome)
(1) Pyruvate + Thiamin diphosphate => 2-(alpha-Hydroxyethyl)thiamine diphosphate. Pyruvate + Thiamin diphosphate <=> 2-(alpha-Hydroxyethyl)thiamine diphosphate + CO2 (R00014, EC 1.2.4.1). Catalysed by pyruvate dehydrogenase E1 component subunit alpha: pdhA (LLH06_19860); pyruvate dehydrogenase E1 component subunit beta: LLH06_02005.
(2) 2-(alpha-Hydroxyethyl)thiamine diphosphate + Enzyme N6-(lipoyl)lysine <=> [Dihydrolipoyllysine-residue acetyltransferase] S-acetyldihydrolipoyllysine + Thiamin diphosphate (R03270, EC 1.2.4.1). Catalysed by pyruvate dehydrogenase E1 component subunit alpha: pdhA; pyruvate dehydrogenase E1 component subunit beta: LLH06_02005.
(3) [Dihydrolipoyllysine-residue acetyltransferase] S-acetyldihydrolipoyllysine <=> Acetyl-CoA + Enzyme N6-(dihydrolipoyl)lysine. Acetyl-CoA + Enzyme N6-(dihydrolipoyl)lysine <=> CoA + [Dihydrolipoyllysine-residue acetyltransferase] S-acetyldihydrolipoyllysine (R02569, EC 2.3.1.12). Catalysed by pyruvate dehydrogenase E2 component (dihydrolipoyllysine-residue acetyltransferase): LLH06_19855.
Alternative to steps 1-3: Pyruvate => Acetyl-CoA. Pyruvate + CoA + NAD+ <=> Acetyl-CoA + CO2 + NADH + H+ (R00209, EC 1.2.1.104). Catalysed by pyruvate dehydrogenase E1 component subunit alpha: pdhA; pyruvate dehydrogenase E1 component subunit beta: LLH06_02005; dihydrolipoyl dehydrogenase: lpdA (LLH06_02600), lpdA (LLH06_06780); pyruvate dehydrogenase E2 component (dihydrolipoyllysine-residue acetyltransferase): LLH06_19855.
(4) Enzyme N6-(dihydrolipoyl)lysine <=> Enzyme N6-(lipoyl)lysine. Enzyme N6-(dihydrolipoyl)lysine + NAD+ <=> Enzyme N6-(lipoyl)lysine + NADH + H+ (R07618, EC 1.8.1.4). Catalysed by dihydrolipoyl dehydrogenase: lpdA.

## Phosphate acetyltransferase-acetate kinase pathway, acetyl-CoA => acetate (module M00579, complete in this genome)
(1) Acetyl-CoA <=> Acetyl phosphate. Acetyl-CoA + Orthophosphate <=> CoA + Acetyl phosphate (R00230, EC 2.3.1.8). Catalysed by phosphate acetyltransferase: pta (LLH06_17660).
(2) Acetyl phosphate <=> Acetate. ATP + Acetate <=> ADP + Acetyl phosphate (R00315, EC 2.7.2.1). Catalysed by acetate kinase: LLH06_17670.

## C4-dicarboxylic acid cycle, NADP - malic enzyme type (module M00172, partly present)
(1) Phosphoenolpyruvate => Oxaloacetate. Orthophosphate + Oxaloacetate <=> H2O + Phosphoenolpyruvate + CO2 (R00345, EC 4.1.1.31). Catalysed by phosphoenolpyruvate carboxylase: LLH06_09715.
(2) Oxaloacetate <=> (S)-Malate. Reaction R00343. No gene is listed for this step.
(3) (S)-Malate <=> Pyruvate + CO2. (S)-Malate + NADP+ <=> Pyruvate + CO2 + NADPH + H+ (R00216, EC 1.1.1.40). Catalysed by malate dehydrogenase (oxaloacetate-decarboxylating)(NADP+): LLH06_05070.
(4) Pyruvate <=> Phosphoenolpyruvate. Reaction R00206. No gene is listed for this step.

## Further reactions
Phosphoenolpyruvate => Pyruvate. ATP + Pyruvate <=> ADP + Phosphoenolpyruvate (R00200, EC 2.7.1.40). Catalysed by pyruvate kinase: pyk (LLH06_20465).
Acetyl phosphate => Acetate. Acetyl phosphate + H2O <=> Acetate + Orthophosphate (R00317, EC 3.6.1.7). Catalysed by acylphosphatase: LLH06_18485.
Acetate <=> Acetyl adenylate. ATP + Acetate <=> Diphosphate + Acetyl adenylate (R00316, EC 6.2.1.1). Catalysed by acetyl-CoA synthetase: acs (LLH06_02355).
Acetyl adenylate <=> Acetyl-CoA. Acetyl adenylate + CoA <=> AMP + Acetyl-CoA (R00236, EC 6.2.1.1). Catalysed by acetyl-CoA synthetase: acs.
Pyruvate => Acetate. Pyruvate + Ubiquinone + H2O <=> Acetate + Ubiquinol + CO2 (R03145, EC 1.2.5.1). Catalysed by pyruvate dehydrogenase (quinone): LLH06_05560.
Acetyl-CoA => Malonyl-CoA. ATP + Acetyl-CoA + HCO3- <=> ADP + Orthophosphate + Malonyl-CoA (R00742, EC 6.4.1.2). Catalysed by acetyl-CoA carboxylase, biotin carboxylase subunit: accC (LLH06_18820); acetyl-CoA carboxylase carboxyl transferase subunit alpha: LLH06_03900; acetyl-CoA carboxylase carboxyl transferase subunit beta: accD (LLH06_14065); acetyl-CoA carboxylase biotin carboxyl carrier protein: accB (LLH06_18825).
Acetyl-CoA => alpha-Isopropylmalate. alpha-Isopropylmalate + CoA <=> Acetyl-CoA + 3-Methyl-2-oxobutanoic acid + H2O (R01213, EC 2.3.3.13). Catalysed by 2-isopropylmalate synthase: LLH06_05665.
(R)-Lactate <=> Pyruvate. (R)-Lactate + NAD+ <=> Pyruvate + NADH + H+ (R00704, EC 1.1.1.28). Catalysed by D-lactate dehydrogenase: LLH06_01230.
Phosphoenolpyruvate => Pyruvate. Nucleoside triphosphate + Pyruvate <=> NDP + Phosphoenolpyruvate (R02320, EC 2.7.1.40). Catalysed by pyruvate kinase: pyk.
(S)-Malate <=> Fumarate. (S)-Malate <=> Fumarate + H2O (R01082, EC 4.2.1.2). Catalysed by fumarate hydratase, class II: fumC (LLH06_01875).
(S)-Malate <=> Oxaloacetate. (S)-Malate + FAD <=> Oxaloacetate + FADH2 (R01257, EC 1.1.5.4). Catalysed by malate dehydrogenase (quinone): LLH06_14690.
Ethanol <=> Acetaldehyde. Ethanol + NADP+ <=> Acetaldehyde + NADPH + H+ (R00746, EC 1.1.1.2). Catalysed by alcohol dehydrogenase (NADP+): LLH06_03985.
Ethanol <=> Acetaldehyde. Ethanol + NAD+ <=> Acetaldehyde + NADH + H+ (R00754, EC 1.1.1.1). Catalysed by S-(hydroxymethyl)glutathione dehydrogenase / alcohol dehydrogenase: LLH06_07330.
(R)-S-Lactoylglutathione => (R)-Lactate. (R)-S-Lactoylglutathione + H2O <=> Glutathione + (R)-Lactate (R01736, EC 3.1.2.6). Catalysed by hydroxyacylglutathione hydrolase: LLH06_01310.

## Modules complete in this genome
Phosphate acetyltransferase-acetate kinase pathway, acetyl-CoA => acetate (M00579)
Pyruvate oxidation, pyruvate => acetyl-CoA (M00307)
